L-serine biosynthesis in Tengunoibacter tsumagoiensis

Class: Amino-acid biosynthesis. Proteins placed by automatic annotation (unreviewed entries).

Sub-pathway: L-serine from 3-phospho-D-glycerate
Step 1 of 3: phosphoglycerate dehydrogenase (EC 1.1.1.95); 2-oxoglutarate reductase (EC 1.1.1.399). Genes: KTT_21840 (A0A401ZZN7)
  (2R)-3-phosphoglycerate + NAD(+) = 3-phosphooxypyruvate + NADH + H(+) [RHEA:12641]
  (R)-2-hydroxyglutarate + NAD(+) = 2-oxoglutarate + NADH + H(+) [RHEA:49612]
